Organism: Simiduia agarivorans SA1 = DSM 21679. Proteins placed by automatic annotation (unreviewed entries).

Other members. Genes: M5M_04960 (K4KGJ7)

Pathway: protein glycosylation (protein modification) in Simiduia agarivorans SA1 = DSM 21679.
